Organism: Buttiauxella agrestis ATCC 33320. Proteins placed by automatic annotation (unreviewed entries).

Member: chitin disaccharide deacetylase (EC 3.5.1.105). Genes: chbG (GBAG_1379, A0A085GH10)
  N,N'-diacetylchitobiose + H2O = N-acetyl-beta-D-glucosaminyl-(1->4)-D-glucosamine + acetate [RHEA:27469]
  diacetylchitobiose-6'-phosphate + H2O = N'-monoacetylchitobiose-6'-phosphate + acetate [RHEA:35083]

Pathway: chitin degradation (glycan degradation) in Buttiauxella agrestis ATCC 33320.
